Ligand: K4C0L8
Organism: Solanum lycopersicum

Receptors in cell-cell communication lists:
- K4D1X0: listed by PlantPhoneDB; from orthologs